Gut microbiome atlas model msp_0571: Streptomycin biosynthesis
Organism: unclassified Ruminococcaceae (metagenomic species pangenome msp_0571)
5 reactions.
The model file names no subsystems; reactions are grouped by the subsystem or pathway that their identifiers have in BiGG, VMH, KEGG or MetaCyc, so a group may be only a fragment of its pathway.

- ATP + D-Glucose => ADP + D-glucose-6-phosphate in the cytosol. ATP:D-glucose 6-phosphotransferase (EC 2.7.1.1, 2.7.1.2), no gene assigned.
- H2O + Inositol 3-phosphate => Phosphate + H+ + L-Inositol in the cytosol. 1D-myo-Inositol 3-phosphate phosphahydrolase (EC 3.1.3.25), no gene assigned.
- Glucose-1-phosphate + TTP <=> PPi + dTDPglucose in the cytosol. dTTP:alpha-D-glucose-1-phosphate thymidylyltransferase (EC 2.7.7.24, 2.7.7.33), no gene assigned.
- dTDPglucose => H2O + dTDP-4-oxo-6-deoxy-D-glucose in the cytosol. dTDPglucose 4,6-hydro-lyase (EC 4.2.1.46), no gene assigned.
- dTDP-4-oxo-6-deoxy-D-glucose <=> dTDP-4-oxo-L-rhamnose in the cytosol. dTDP-4-dehydro-6-deoxy-D-glucose 3,5-epimerase (EC 5.1.3.13), no gene assigned.